Organism: Silvanigrella paludirubra. Proteins placed by automatic annotation (unreviewed entries).

Sub-pathway: phenylpyruvate from prephenate
Step 1 of 1: prephenate dehydratase (EC 4.2.1.51). Genes: GCL60_02945 (A0A6N6VWP4)
  prephenate + H(+) = 3-phenylpyruvate + CO2 + H2O [RHEA:21648]

Pathway: L-phenylalanine biosynthesis (amino-acid biosynthesis) in Silvanigrella paludirubra.
